A KEGG organism pathway
Organism: Anolis sagrei ordinatus (Brown anole) (Eukaryotes > Animals > Reptiles > Squamata)
The steps and any description are KEGG's general ones. This genome's genes are matched to them by orthology.

Interactions and regulation (reference wiring, genes placed by orthology):
  Calcium cation binds GUCA1C group (GUCA1C, GUCA1A, GUCA1B, 132761854 [GUCA1]).
  GUCA1C group inhibits GUCY2D/132770285 [GUCY2F].
  GUCY2D/132770285 [GUCY2F] activates 3',5'-Cyclic GMP.
  RCVRN inhibits GRK7/GRK1.
  RCVRN binds Calcium cation.
  Calcium cation binds CALM2 group (CALM2, CALML4, CALM1, CALML6, CALM3, 132764302 [CALM], 132775648 [CALM], 132779757 [CALM]).
  CALM2 group inhibits CNGA1/132783132 [CNGB1].
  3',5'-Cyclic GMP binds CNGA1/132783132 [CNGB1].
  RCVRN dissociates from Calcium cation.
  GRK7/GRK1 inhibits RHO/132773706 [RHO] by phosphorylation.
  RHO/132773706 [RHO] activates GNAT1/GNAT2/GNB1.
  GNAT1/GNAT2/GNB1 activates PDE6B/PDE6G.
  SAG inhibits RHO/132773706 [RHO].
  RGS9 inhibits GNAT1/GNAT2/GNB1.
  Magnesium cation binds GUCA1C group.
  GUCA1C group activates GUCY2D/132770285 [GUCY2F].
  RHO/132773706 [RHO] binds 11-cis-Retinal.
  Retinal binds RHO/132773706 [RHO].
  3',5'-Cyclic GMP dissociates from CNGA1/132783132 [CNGB1].

Genes:
  GRK7 (132770640): rhodopsin kinase GRK7 [K00909; EC 2.7.11.14]
  GRK1 (132777522): rhodopsin kinase GRK1 [K00909; EC 2.7.11.14]
  CALM2 (132761503): calmodulin-2 [K02183]
  CALML4 (132762423): calmodulin-like protein 4 isoform X1 [K02183]
  CALM1 (132763375): calmodulin-1 [K02183]
  132764302: calmodulin-1 [K02183]
  CALML6 (132764867): calmodulin-like protein 6 [K02183]
  132775648: calmodulin-A-like [K02183]
  132779757: calmodulin-like [K02183]
  CALM3 (132781835): calmodulin-3 [K02183]
  RHO (132769357): rhodopsin [K04250]
  132773706: green-sensitive opsin [K04250]
  GNB1 (132764868): guanine nucleotide-binding protein G(I)/G(S)/G(T) subunit beta-1 [K04536]
  GNAT1 (132769118): guanine nucleotide-binding protein G(t) subunit alpha 1/2 [K04631]
  GNAT2 (132773777): guanine nucleotide-binding protein G(t) subunit alpha 1/2 [K04631]
  CNGA1 (132775548): cyclic nucleotide gated channel alpha 1 [K04948]
  132783132: cyclic nucleotide gated channel beta 1 [K04952]
  132761854: guanylyl cyclase-activating protein 2-like [K08328]
  GUCA1C (132771999): guanylyl cyclase-activating protein 3 isoform X1 [K08328]
  GUCA1A (132773577): guanylyl cyclase-activating protein 1 [K08328]
  GUCA1B (132773581): guanylyl cyclase-activating protein 2 [K08328]
  GUCY2D (132777568): retinal guanylyl cyclase 1 [K12321; EC 4.6.1.2]
  132770285: retinal guanylyl cyclase 2-like [K12322; EC 4.6.1.2]
  PDE6B (132766571): rod cGMP-specific 3',5'-cyclic phosphodiesterase subunit beta [K13756; EC 3.1.4.35]
  PDE6G (132768420): retinal rod rhodopsin-sensitive cGMP 3',5'-cyclic phosphodiesterase subunit gamma [K13759]
  RCVRN (132777879): recoverin [K13764]
  RGS9 (132767759): regulator of G-protein signaling 9 isoform X1 [K13765]
  SAG (132770800): S-arrestin [K19627]

The pathway described above: Phototransduction - Anolis sagrei ordinatus (Brown anole)
KEGG pathway asao04744
Class: Organismal Systems > Sensory system

Phototransduction is a biochemical process by which the photoreceptor cells generate electrical signals in response to captured photons. The vertebrate cascade starts with the absorption of photons by the photoreceptive pigments, the rhodopsins, which consist of a membrane embedded chromophore, 11-cis-retinal, and a G-protein-coupled receptor, opsin. The photon isomerizes 11-cis-retinal to all-trans-retinal which induces a structural change that activates the opsin. This triggers hydrolysis of cGMP by activating a transducinphosphodiesterase 6 (PDE6) cascade, which results in closure of the cGMP-gated cation channels (CNG) in the plasma membrane and membrane hyperpolarization. The hyperpolarization of the membrane potential of the photoreceptor cell modulates the release of neurotransmitters to downstream cells. Recovery from light involves the deactivation of the light- activated intermediates: photolyzed rhodopsin is phosphorylated by rhodopsin kinase (RK) and subsequently capped off by arrestin; GTP-binding transducin alpha subunit deactivates through a process that is stimulated by RGS9.
